A KEGG organism pathway
Organism: Lysinibacillus fusiformis (Prokaryotes > Bacteria > Bacilli > Lysinibacillus)
Derived from the reference map by orthology, which does not show that the pathway is active here.

[Reactions]
1D-myo-Inositol 3-phosphate => myo-Inositol. 1D-myo-Inositol 3-phosphate + H2O <=> myo-Inositol + Orthophosphate (R01187, EC 3.1.3.25). Catalysed by myo-inositol-1(or 4)-monophosphatase: HR49_19300.
Inositol 1-phosphate => myo-Inositol. Inositol 1-phosphate + H2O <=> myo-Inositol + Orthophosphate (R01185, EC 3.1.3.25). Catalysed by myo-inositol-1(or 4)-monophosphatase: HR49_19300.
3-Oxopropanoate => Acetyl-CoA. 3-Oxopropanoate + CoA + NAD+ <=> Acetyl-CoA + CO2 + NADH + H+ (R00705, EC 1.2.1.18, 1.2.1.27). Catalysed by malonate-semialdehyde dehydrogenase (acetylating) / methylmalonate-semialdehyde dehydrogenase: HR49_21460, HR49_19650, HR49_16390.
3-Oxopropanoate => Acetyl-CoA. 3-Oxopropanoate + CoA + NADP+ <=> Acetyl-CoA + CO2 + NADPH + H+ (R00706, EC 1.2.1.18). Catalysed by malonate-semialdehyde dehydrogenase (acetylating) / methylmalonate-semialdehyde dehydrogenase: HR49_21460, HR49_19650, HR49_16390.
Glycerone phosphate => D-Glyceraldehyde 3-phosphate. D-Glyceraldehyde 3-phosphate <=> Glycerone phosphate (R01015, EC 5.3.1.1). Catalysed by triosephosphate isomerase (TIM): tpiA (HR49_04660).
myo-Inositol 4-phosphate => myo-Inositol. myo-Inositol 4-phosphate + H2O <=> myo-Inositol + Orthophosphate (R01186, EC 3.1.3.25). Catalysed by myo-inositol-1(or 4)-monophosphatase: HR49_19300.

This pathway is Inositol phosphate metabolism - Lysinibacillus fusiformis.
KEGG pathway lfu00562
Class: Metabolism > Carbohydrate metabolism
